Organism: Gossypium schwendimanii. Proteins placed by automatic annotation (unreviewed entries).

Sub-pathway: L-homocysteine from S-adenosyl-L-homocysteine
Step 1 of 1: adenosylhomocysteinase (EC 3.13.2.1). Genes: Goshw_005605 (A0A7J9KWD3), Goshw_009062 (A0A7J9L8E7), Goshw_026813 (A0A7J9LII3), Goshw_023432 (A0A7J9MJW3), Goshw_015453 (A0A7J9N989)
  S-adenosyl-L-homocysteine + H2O = L-homocysteine + adenosine [RHEA:21708]

Pathway: L-homocysteine biosynthesis (amino-acid biosynthesis) in Gossypium schwendimanii.
